One subsystem of EMBL GEMs Acinetobacter ursingii DSM 16037 CIP 107286, a genome-scale metabolic model of Acinetobacter ursingii DSM 16037 CIP 107286: 3 reactions and 6 genes.
The model file names no subsystems; reactions are grouped by the subsystem or pathway that their identifiers have in BiGG, VMH, KEGG or MetaCyc, so a group may be only a fragment of its pathway.

1. Glycerol-3-phosphate dehydrogenase (FAD), EC 1.1.99.5
   FAD + Glycerol 3-phosphate => Dihydroxyacetone phosphate + FADH2  (cytosol)
   Genes: WP_004990192.1

2. Inositol 2-dehydrogenase, EC 1.1.1.18
   Myo-Inositol + NAD+ => H+ + NADH + 2-Inosose  (cytosol)
   Genes: WP_004989021.1

3. 3-oxoacid CoA-transferase (Succinyl-CoA: acetoacetate), EC 2.8.3.5
   Acetoacetate + Succinyl-CoA => Acetoacetyl-CoA + Succinate  (cytosol)
   Genes: WP_004987215.1 or WP_004991975.1 or (WP_004987215.1 and WP_004987217.1) or (WP_004987215.1 and WP_004991975.1) or (WP_004991975.1 and WP_004991977.1)

Genes: WP_004990192.1, WP_004989021.1, WP_004987215.1, WP_004991975.1, WP_004987217.1, WP_004991977.1

Subsystem: Central Metabolism